Organism: Glycine max
Source: MapMan bin assignment (PLAZA 5.0)

Genes assigned to this bin (2):
- LOC100793551 (proteasome subunit beta type-6)
- LOC100305513 (uncharacterized LOC100305513)

MapMan bin: Protein homeostasis > ubiquitin-proteasome system > 26S proteasome > 20S core particle > beta-type components > component beta type-1
Identifier: 19.2.5.1.2.1
Parent bin: Protein homeostasis > ubiquitin-proteasome system > 26S proteasome > 20S core particle > beta-type components
